stearate biosynthesis II (plants)

Organism: Populus trichocarpa
Source: PoplarCyc Gramene table (computationally predicted pathway/genome database)

Identifier: PWY-5989
Synonyms: stearic acid biosynthesis
Pathway class: Stearate Biosynthesis
Linked pathways: a palmitoyl-[acp] -> palmitate biosynthesis II (bacteria and plants); palmitate -> palmitate biosynthesis II (bacteria and plants)
Evidence in the reference record: computational

Summary (from the reference record of this pathway):
Stearate is a saturated fatty acid that occurs in many animal and vegetable fats and oils. It is an important constituent of milk fats, lard, and cocoa and shea butters. Stearate was first described by Michel Eugene Chevreul in 1823, and its name comes from Greek for "hard fat", reflecting the fact that stearate forms a waxy solid. In plants elongation to stearate appears to continue via [acp]-bound intermediates, and stearoyl-[acp] has been detected in many species [PMID 4831331]. The elongation from palmitoyl-[acp] to stearoyl-[acp] is catalyzed by KASII (beta-ketoacyl-[acp] synthase II). Stearoyl-[acp] can be hydrolyzed by acyl-ACP thioesterase enzymes, in which case the free fatty acids are exported to the cytosol [PMID 7734968]. A second route involves acyl-ACP desaturase enzymes, which introduce a double bond in the 9 position of stearoyl-[acp] to generate oleoyl-[acp] (see oleate biosynthesis I (plants)). Since the activity of the desaturase enzymes is often very high, oleate is often the main product of intraplastidial fatty acid synthesis [PMID 8652653].

Reaction steps:
1. a palmitoyl-[acp] + malonyl-CoA + H+ => a 3-oxooctadecanoyl-[acp] + CO2 + coenzyme A (EC 2.3.1.41; RXN-9632)
   enzyme: β-ketoacyl-acyl-carrier-protein synthase I, encoded by GDPS-49729, GDPS-50639, GDPS-51186, GDPS-47142, GDPS-50510, GDPS-53675, GDPS-45821, GDPS-52114
2. a 3-oxooctadecanoyl-[acp] + NADPH + H+ => a (3R)-3-hydroxyoctadecanoyl-[acp] + NADP+ (EC 1.1.1.100; RXN-9633)
   no enzyme is linked to this step in the database
3. a (3R)-3-hydroxyoctadecanoyl-[acp] => a (2E)-octadec-2-enoyl-[acp] + H2O (EC 4.2.1.59; RXN-9634)
   no enzyme is linked to this step in the database
4. a (2E)-octadec-2-enoyl-[acp] + NADH + H+ => a stearoyl-[acp] + NAD+ (EC 1.3.1.9; RXN-9635)
   enzyme: enoyl-[acyl-carrier-protein] reductase (NADH), encoded by GDPS-46950, GDPS-45656, GDPS-53885, GDPS-48485, GDPS-53886, GDPS-51721, GDPS-51767, GDPS-45654
5. a stearoyl-[acp] + H2O => stearate + a soluble [acyl-carrier protein] + H+ (EC 3.1.2.14; RXN-9548)
   enzyme: oleoyl-[acyl-carrier-protein] hydrolase, encoded by GDPS-48141, GDPS-46369, GDPS-45482, GDPS-46289, GDPS-53265, GDPS-52531, GDPS-48948, GDPS-52532, GDPS-48834, GDPS-46290, GDPS-49264
6. stearate + coenzyme A + ATP => stearoyl-CoA + AMP + diphosphate (EC 6.2.1.3; RXN-16380)
   no enzyme is linked to this step in the database

Genes (27): GDPS-49729, GDPS-50639, GDPS-51186, GDPS-47142, GDPS-50510, GDPS-53675, GDPS-45821, GDPS-52114, GDPS-46950, GDPS-45656, GDPS-53885, GDPS-48485, GDPS-53886, GDPS-51721, GDPS-51767, GDPS-45654, GDPS-48141, GDPS-46369, GDPS-45482, GDPS-46289, GDPS-53265, GDPS-52531, GDPS-48948, GDPS-52532, GDPS-48834, GDPS-46290, GDPS-49264
